Pathway: Folate biosynthesis - Bifidobacterium breve ACS-071-V-Sch8b
KEGG pathway bbv00790
Organism: Bifidobacterium breve ACS-071-V-Sch8b (Prokaryotes > Bacteria > Actinomycetota > Bifidobacterium)
Projected from a reference pathway through KEGG orthologs, so not all of it need apply to this organism.
Class: Metabolism > Metabolism of cofactors and vitamins

[Tetrahydrofolate biosynthesis, GTP => THF (module M00126, partly present)]
1. GTP => Formamidopyrimidine nucleoside triphosphate. GTP + H2O <=> Formamidopyrimidine nucleoside triphosphate (R00428, EC 3.5.4.16). Catalysed by GTP cyclohydrolase IA: folE (HMPREF9228_1546).
2. Formamidopyrimidine nucleoside triphosphate => 2,5-Diaminopyrimidine nucleoside triphosphate. Formamidopyrimidine nucleoside triphosphate + H2O <=> 2,5-Diaminopyrimidine nucleoside triphosphate + Formate (R05046, EC 3.5.4.16). Catalysed by GTP cyclohydrolase IA: folE.
3. 2,5-Diaminopyrimidine nucleoside triphosphate <=> 2,5-Diamino-6-(5'-triphosphoryl-3',4'-trihydroxy-2'-oxopentyl)-amino-4-oxopyrimidine (R05048, EC 3.5.4.16). Catalysed by GTP cyclohydrolase IA: folE.
4. 2,5-Diamino-6-(5'-triphosphoryl-3',4'-trihydroxy-2'-oxopentyl)-amino-4-oxopyrimidine => 7,8-Dihydroneopterin 3'-triphosphate. 7,8-Dihydroneopterin 3'-triphosphate + H2O <=> 2,5-Diamino-6-(5'-triphosphoryl-3',4'-trihydroxy-2'-oxopentyl)-amino-4-oxopyrimidine (R04639, EC 3.5.4.16). Catalysed by GTP cyclohydrolase IA: folE.
5. 7,8-Dihydroneopterin 3'-triphosphate => Dihydroneopterin phosphate. Reaction R04638. No gene is listed for this step.
6. Dihydroneopterin phosphate => 7,8-Dihydroneopterin. Reaction R04621. No gene is listed for this step.
7. 7,8-Dihydroneopterin => 6-(Hydroxymethyl)-7,8-dihydropterin. 7,8-Dihydroneopterin <=> Glycolaldehyde + 6-(Hydroxymethyl)-7,8-dihydropterin (R03504, EC 4.1.2.25). Catalysed by dihydroneopterin aldolase / 2-amino-4-hydroxy-6-hydroxymethyldihydropteridine diphosphokinase: folK (HMPREF9228_1544).
8. 6-(Hydroxymethyl)-7,8-dihydropterin => 6-Hydroxymethyl-7,8-dihydropterin diphosphate. ATP + 6-(Hydroxymethyl)-7,8-dihydropterin <=> AMP + 6-Hydroxymethyl-7,8-dihydropterin diphosphate (R03503, EC 2.7.6.3). Catalysed by dihydroneopterin aldolase / 2-amino-4-hydroxy-6-hydroxymethyldihydropteridine diphosphokinase: folK.
9. From the product of step 7: 6-(Hydroxymethyl)-7,8-dihydropterin => Dihydropteroate. 6-(Hydroxymethyl)-7,8-dihydropterin + 4-Aminobenzoate <=> Dihydropteroate + H2O (R03066, EC 2.5.1.15). Catalysed by dihydropteroate synthase: folP (HMPREF9228_1545).
10. From the product of step 8: 6-Hydroxymethyl-7,8-dihydropterin diphosphate => Dihydropteroate. 6-Hydroxymethyl-7,8-dihydropterin diphosphate + 4-Aminobenzoate <=> Diphosphate + Dihydropteroate (R03067, EC 2.5.1.15). Catalysed by dihydropteroate synthase: folP.
11. Dihydropteroate => Dihydrofolate. ATP + Dihydropteroate + L-Glutamate <=> ADP + Orthophosphate + Dihydrofolate (R02237, EC 6.3.2.12, 6.3.2.17). Catalysed by dihydrofolate synthase / folylpolyglutamate synthase: folC (HMPREF9228_0626).
12. Dihydrofolate <=> Tetrahydrofolate. Tetrahydrofolate + NAD+ <=> Dihydrofolate + NADH + H+ (R00936, EC 1.5.1.3). Catalysed by dihydrofolate reductase: folA (HMPREF9228_1613). Alternatively: Tetrahydrofolate + NADP+ <=> Dihydrofolate + NADPH + H+ (R00939, EC 1.5.1.3). Catalysed by dihydrofolate reductase: folA.

[Further reactions]
* Dihydrofolate <=> Folate. Dihydrofolate + NAD+ <=> Folate + NADH + H+ (R02235, EC 1.5.1.3). Catalysed by dihydrofolate reductase: folA.
* Folate => Tetrahydrofolate. Tetrahydrofolate + 2 NAD+ <=> Folate + 2 NADH + 2 H+ (R00937, EC 1.5.1.3). Catalysed by dihydrofolate reductase: folA.
* Tetrahydrofolate <=> THF-L-glutamate. ATP + Tetrahydrofolate + L-Glutamate <=> ADP + Orthophosphate + THF-L-glutamate (R00942, EC 6.3.2.17). Catalysed by dihydrofolate synthase / folylpolyglutamate synthase: folC.
* Folate => Tetrahydrofolate. Tetrahydrofolate + 2 NADP+ <=> Folate + 2 NADPH + 2 H+ (R00940, EC 1.5.1.3). Catalysed by dihydrofolate reductase: folA.
* Dihydrofolate <=> Folate. Dihydrofolate + NADP+ <=> Folate + NADPH + H+ (R02236, EC 1.5.1.3). Catalysed by dihydrofolate reductase: folA.
* 7,8-Dihydrobiopterin => Tetrahydrobiopterin. Tetrahydrobiopterin + NADP+ <=> 7,8-Dihydrobiopterin + NADPH + H+ (R11765, EC 1.5.1.3). Catalysed by dihydrofolate reductase: folA.
* Chorismate => 4-Amino-4-deoxychorismate. Chorismate + L-Glutamine <=> 4-Amino-4-deoxychorismate + L-Glutamate (R01716, EC 2.6.1.85). Catalysed by para-aminobenzoate synthetase component II: HMPREF9228_0064.
* THF-polyglutamate <=> THF-polyglutamate. ATP + THF-polyglutamate(n) + L-Glutamate <=> ADP + Orthophosphate + THF-polyglutamate(n+1) (R04241, EC 6.3.2.17). Catalysed by dihydrofolate synthase / folylpolyglutamate synthase: folC.

[Compounds on the reference map, across all species]
GTP; Tetrahydrofolate; 5-Phospho-alpha-D-ribose 1-diphosphate; 4-Hydroxybenzoate; Chorismate; Glycolaldehyde; Dihydrobiopterin; Tetrahydrobiopterin; Dihydrofolate; Folate; 4-Aminobenzoate; Sepiapterin; Dihydropteroate; 5,6,7,8-Tetrahydromethanopterin; 6-(Hydroxymethyl)-7,8-dihydropterin; 2,5-Diamino-6-(5-phospho-D-ribosylamino)pyrimidin-4(3H)-one; Pyrimidodiazepine; 7,8-Dihydrobiopterin; THF-polyglutamate; 6-Pyruvoyltetrahydropterin; 6-Lactoyl-5,6,7,8-tetrahydropterin; 6-Hydroxymethyl-7,8-dihydropterin diphosphate; 7,8-Dihydroneopterin; 7,8-Dihydroneopterin 3'-triphosphate; Formamidopyrimidine nucleoside triphosphate; 2,5-Diaminopyrimidine nucleoside triphosphate; Molybdopterin; Dihydroneopterin phosphate; Neopterin; 7,8-Dihydromethanopterin; 2,5-Diamino-6-(5'-triphosphoryl-3',4'-trihydroxy-2'-oxopentyl)-amino-4-oxopyrimidine; Biopterin; THF-L-glutamate; 4-Amino-4-deoxychorismate; 4a-Hydroxytetrahydrobiopterin; 7-Cyano-7-carbaguanine; 7-Aminomethyl-7-carbaguanine; Molybdoenzyme molybdenum cofactor; Precursor Z; Tetrahydrosarcinapterin; Adenylated molybdopterin; Guanylyl molybdenum cofactor; 6-Carboxy-5,6,7,8-tetrahydropterin; 7-Carboxy-7-carbaguanine; L-threo-Tetrahydrobiopterin; 4-(beta-D-Ribofuranosyl)aniline 5'-phosphate; N-[(7,8-Dihydropterin-6-yl)methyl]-4-(beta-D-ribofuranosyl)aniline 5'-phosphate; 7,8-Dihydroneopterin 2'-phosphate; 7,8-Dihydroneopterin 2',3'-cyclic phosphate; 5,6,7,8-Tetrahydromonapterin; 7,8-Dihydromonapterin; 7,8-Dihydroxanthopterin; 7,8-Dihydromonapterin 3'-triphosphate; 4-(beta-D-Ribofuranosyl)phenol 5'-phosphate; (8S)-3',8-Cyclo-7,8-dihydroguanosine 5'-triphosphate; Cytidylyl molybdenum cofactor; Thio-molybdenum cofactor; 6-(1'-Hydroxy-2'-oxopropyl)-tetrahydropterin

[Related pathways]
* Purine metabolism; Phenylalanine, tyrosine and tryptophan biosynthesis; One carbon pool by folate; Methane metabolism
